Arginine biosynthesis

Organism: Actinidia chinensis
Source: Plant Reactome R-ACH-1119263; GO: obsolete L-arginine biosynthetic process via ornithine (GO:0042450)

Inferred computationally, by protein orthology, from the curated rice pathway; names of forms and residue numbers follow that pathway's proteins.

Part of: Amino acid biosynthesis

Steps in order:

(1) L-Glu converts to NAcGlu
Inputs: L-Glu + Ac-CoA
Outputs: NAcGlu + CoA-SH
Location: plastid stroma
Catalyst: Homologues of Aminoacid-N-acetyltransferase, L-glutamate N-acetyltransferase activity, acting on acetyl-CoA as donor (EC 2.3.1.1)
Where:
  L-Glu = L-glutamate(1-)
  Ac-CoA = acetyl-CoA(4-)
  NAcGlu = N-acetyl-L-glutamic acid
  CoA-SH = coenzyme A(4-)
  Homologues of Aminoacid-N-acetyltransferase = any of CEY00_Acc10268, CEY00_Acc00525
Next: step 2

(2) Conversion of NAcGlu to N-acetylglutamyl phosphate
Inputs: NAcGlu + ATP
Outputs: N-acetylglutamyl-phosphate + ADP
Location: plastid stroma
Catalyst: Homologues of acetylglutamate kinase, acetylglutamate kinase activity (EC 2.7.2.8)
Where:
  N-acetylglutamyl-phosphate = N-acetyl-L-gamma-glutamyl phosphate
  Homologues of acetylglutamate kinase = any of CEY00_Acc29250, CEY00_Acc12383
Next: step 3

(3) Conversion of N-acetylglutamyl phosphate to N-acetyl-L-glutamate-5-semialdehyde
Inputs: N-acetylglutamyl-phosphate + NADPH
Outputs: N-acetyl-L-glutamate 5-semialdehyde + NADP+ + Pi
Location: plastid stroma
Catalyst: Homologues of N-acetyl-gamma-glutamyl-phosphate reductase, N-acetyl-gamma-glutamyl-phosphate reductase (NADP+) activity (EC 1.2.1.38)
Where:
  N-acetyl-L-glutamate 5-semialdehyde = 2-acetamido-5-oxopentanoic acid
  Homologues of N-acetyl-gamma-glutamyl-phosphate reductase = any of CEY00_Acc11202, CEY00_Acc07367
Next: step 4

(4) Conversion of L-Glu to N-acetyl-L-ornithine
Inputs: L-Glu + N-acetyl-L-glutamate 5-semialdehyde
Outputs: N-acetyl-L-ornithine + 2OG
Location: plastid stroma
Catalyst: Homologues of acetylornithine transaminase, aspartate-semialdehyde dehydrogenase (NADP+) activity (EC 1.2.1.11)
Where:
  N-acetyl-L-ornithine = N(2)-acetyl-L-ornithine
  2OG = 2-oxoglutarate(2-)
  Homologues of acetylornithine transaminase = any of CEY00_Acc29540, CEY00_Acc17892, CEY00_Acc22149
Next: step 5, step 6

(5) Synthesis of L-Ornithine catalyzed by acetyltransferase
Inputs: N-acetyl-L-ornithine + L-Glu
Outputs: L-Orn + NAcGlu
Location: plastid stroma
Catalyst: Homologues of Glutamate-N-acetyltransferase, L-glutamate N-acetyltransferase activity, acting on acetyl-L-ornithine as donor (EC 2.3.1.35)
Where:
  L-Orn = L-ornithinium(1+)
  Homologues of Glutamate-N-acetyltransferase = any of CEY00_Acc08568, CEY00_Acc16868
Next: step 7
Leads on, in another pathway, to: ornithine carbamoyltransferase (in Proline biosynthesis V (from arginine)); Ornithine carbamoyltransferase (in Arginine biosynthesis II (acetyl cycle)); ornithine carbamoyltransferase (L-ornithine to L-citrulline) (in Citrulline biosynthesis)

(6) Synthesis of L-Ornithine catalyzed by deacetylase
Inputs: N-acetyl-L-ornithine + H2O
Outputs: L-Orn + CH3COO-
Location: plastid stroma
Catalyst: Homologues of Acetylornithine deacetylase, acetylornithine deacetylase activity (EC 3.5.1.16)
Where:
  CH3COO- = acetic acid
  Homologues of Acetylornithine deacetylase = any of CEY00_Acc15901, CEY00_Acc28146
Next: step 7
Leads on, in another pathway, to: ornithine carbamoyltransferase (in Proline biosynthesis V (from arginine)); ornithine carbamoyltransferase (L-ornithine to L-citrulline) (in Citrulline biosynthesis)

(7) Conversion of L-Ornithine to L-citrulline
Inputs: L-Orn + CAP
Outputs: L-Cit + Pi
Location: plastid stroma
Catalyst: CEY00_Acc11984, ornithine carbamoyltransferase activity (EC 2.1.3.3)
Where:
  CAP = carbamoyl phosphate
  L-Cit = L-citrulline zwitterion
Follows, from another pathway: arginase (in Citrulline biosynthesis)
Next: step 8

(8) Conversion of L-citrulline to L-argininosuccinate
Inputs: L-Asp + L-Cit + ATP
Outputs: N-(L-Arginino)succinate + PPi + adenosine 5'-monophosphate
Location: plastid stroma
Catalyst: Homologues of argininosuccinate synthase, argininosuccinate synthase activity (EC 6.3.4.5)
Where:
  L-Asp = L-aspartate(1-)
  N-(L-Arginino)succinate = (N(omega)-L-arginino)succinate(1-)
  Homologues of argininosuccinate synthase = any of CEY00_Acc18037, CEY00_Acc29746

Genes (16): CEY00_Acc00525, CEY00_Acc07367, CEY00_Acc08568, CEY00_Acc10268, CEY00_Acc11202, CEY00_Acc11984, CEY00_Acc12383, CEY00_Acc15901, CEY00_Acc16868, CEY00_Acc17892, CEY00_Acc18037, CEY00_Acc22149, CEY00_Acc28146, CEY00_Acc29250, CEY00_Acc29540, CEY00_Acc29746